16S rRNA modification in Gephyromycinifex aptenodytis NJES-13

Genome GCF_012277275.1 (Actinomycetota); 11 of 16 orthologous groups present.

- RsmA, 16S rRNA A1518 and A1519 N6-dimethyltransferase RsmA/KsgA/DIM1 (COG0030; EC 2.1.1.182): G9V96_RS06110 (WP_168583870.1, 285 aa)
  adenosine(1518)/adenosine(1519) in 16S rRNA + 4 S-adenosyl-L-methionine = N(6)-dimethyladenosine(1518)/N(6)-dimethyladenosine(1519) in 16S rRNA + 4 S-adenosyl-L-homocysteine + 4 H(+)
- RsmB, 16S rRNA C967 or C1407 C5-methylase, RsmB/RsmF family (COG0144; EC 2.1.1.176): G9V96_RS00365 (WP_226913348.1, 551 aa)
  cytidine(967) in 16S rRNA + S-adenosyl-L-methionine = 5-methylcytidine(967) in 16S rRNA + S-adenosyl-L-homocysteine + H(+)
- RsmC, 16S rRNA G1207 or 23S rRNA G1835 methylase RsmC/RlmG (COG2813; EC 2.1.1.172;EC 2.1.1.174): G9V96_RS03160 (WP_168581739.1, 213 aa)
  guanosine(1207) in 16S rRNA + S-adenosyl-L-methionine = N(2)-methylguanosine(1207) in 16S rRNA + S-adenosyl-L-homocysteine + H(+); guanosine(1835) in 23S rRNA + S-adenosyl-L-methionine = N(2)-methylguanosine(1835) in 23S rRNA + S-adenosyl-L-homocysteine + H(+)
- RsmD, 16S rRNA G966 N2-methylase RsmD (COG0742; EC 2.1.1.171): G9V96_RS13880 (WP_168583564.1, 201 aa)
  guanosine(966) in 16S rRNA + S-adenosyl-L-methionine = N(2)-methylguanosine(966) in 16S rRNA + S-adenosyl-L-homocysteine + H(+)
- RsmE, 16S rRNA U1498 N3-methylase RsmE (COG1385; EC 2.1.1.193): G9V96_RS02875 (WP_168581691.1, 243 aa)
  uridine(1498) in 16S rRNA + S-adenosyl-L-methionine = N(3)-methyluridine(1498) in 16S rRNA + S-adenosyl-L-homocysteine + H(+)
- RsmG, 16S rRNA G527 N7-methylase RsmG (COG0357; EC 2.1.1.170): G9V96_RS09670 (WP_168582843.1, 236 aa)
  guanosine(527) in 16S rRNA + S-adenosyl-L-methionine = N(7)-methylguanosine(527) in 16S rRNA + S-adenosyl-L-homocysteine
- RmsH, 16S rRNA C1402 N4-methylase RsmH (COG0275; EC 2.1.1.199): G9V96_RS14620 (WP_168584063.1, 323 aa)
  cytidine(1402) in 16S rRNA + S-adenosyl-L-methionine = N(4)-methylcytidine(1402) in 16S rRNA + S-adenosyl-L-homocysteine + H(+)
- RsmI, 16S rRNA C1402 (ribose-2'-O) methylase RsmI (COG0313; EC 2.1.1.198): G9V96_RS06160 (WP_168582254.1, 283 aa)
  cytidine(1402) in 16S rRNA + S-adenosyl-L-methionine = 2'-O-methylcytidine(1402) in 16S rRNA + S-adenosyl-L-homocysteine + H(+)
- RimM, 16S rRNA maturation factor RimM (COG0806): G9V96_RS14055 (WP_168583592.1, 166 aa)
- RsuA, 16S rRNA U516 or 23S rRNA U2605 pseudouridylate synthase RsuA (COG1187; EC 5.4.99.19): G9V96_RS01430 (WP_226913599.1, 264 aa)
  uridine(516) in 16S rRNA = pseudouridine(516) in 16S rRNA
- YbeY, 16S rRNA maturation RNase YbeY (COG0319): G9V96_RS02865 (WP_168581689.1, 155 aa)
Not found in this genome: IMP4 (COG2136), Nop10 (COG2260), Tsr3 (COG2042), GAR1 (COG3277), RlmE (COG0293)
